MapMan bin: Lipid metabolism > glycerolipid biosynthesis > phosphatidate > endoplasmic reticulum phosphatidate biosynthesis
Species: Quercus lobata
Database: MapMan bin assignment (PLAZA 5.0)
Identifier: 5.2.1.2
Parent bin: Lipid metabolism > glycerolipid biosynthesis > phosphatidate
Child terms with annotated genes: Lipid metabolism > glycerolipid biosynthesis > phosphatidate > endoplasmic reticulum phosphatidate biosynthesis > NAD-dependent glycerol-3-phosphate dehydrogenase (2); Lipid metabolism > glycerolipid biosynthesis > phosphatidate > endoplasmic reticulum phosphatidate biosynthesis > glycerol-3-phosphate acyltransferase (GPAT4-8) (4); Lipid metabolism > glycerolipid biosynthesis > phosphatidate > endoplasmic reticulum phosphatidate biosynthesis > glycerol-3-phosphate acyltransferase (GPAT9) (3); Lipid metabolism > glycerolipid biosynthesis > phosphatidate > endoplasmic reticulum phosphatidate biosynthesis > lysophosphatidate acyltransferase (LPAT) (4)

Lipid metabolism > glycerolipid biosynthesis > phosphatidate > endoplasmic reticulum phosphatidate biosynthesis > NAD-dependent glycerol-3-phosphate dehydrogenase (2):
- GPDHC1 (6-phosphogluconate dehydrogenase family protein)
- LOC115986952 (probable glycerol-3-phosphate dehydrogenase [NAD(+)] 1, cytosolic)

Lipid metabolism > glycerolipid biosynthesis > phosphatidate > endoplasmic reticulum phosphatidate biosynthesis > glycerol-3-phosphate acyltransferase (GPAT4-8) (4):
LOC115955966, LOC115957335, LOC115979444, LOC115982917

Lipid metabolism > glycerolipid biosynthesis > phosphatidate > endoplasmic reticulum phosphatidate biosynthesis > glycerol-3-phosphate acyltransferase (GPAT9) (3):
- LOC115965809 (glycerol-3-phosphate acyltransferase 9-like)
- LOC115967303 (glycerol-3-phosphate acyltransferase 9-like)
- LOC115967478 (glycerol-3-phosphate acyltransferase 9)

Lipid metabolism > glycerolipid biosynthesis > phosphatidate > endoplasmic reticulum phosphatidate biosynthesis > lysophosphatidate acyltransferase (LPAT) (4):
LOC115975646, LPAT4, LPAT5, QL07p021721
